Nucleotide excision repair - Cannabis sativa (hemp)
KEGG pathway csav03420
Organism: Cannabis sativa (hemp) (Eukaryotes > Plants > Eudicots > Hemp family)
Genes are placed on KEGG's reference pathway by orthology. The organism may not use every step.
Class: Genetic Information Processing > Replication and repair

## Genes
* 115709665: DNA polymerase I B, chloroplastic/mitochondrial-like [K02335; EC 2.7.7.7]
* 115707585: RING-box protein 1a [K03868; EC 2.3.2.32]
* 115697243: cullin-4 [K10609]
* 115698130: DNA damage-binding protein 1 [K10610]
* 115721098: protein DAMAGED DNA-BINDING 2 [K10140]
* 115699260: DNA repair protein RAD4 isoform X1 [K10838]
* 115699659: ubiquitin receptor RAD23d [K10839]
* 115699759: ubiquitin receptor RAD23b isoform X1 [K10839]
* 115713928: ubiquitin receptor RAD23c [K10839]
* 115717036: WD repeat-containing protein ATCSA-1 isoform X2 [K10570]
* 115712866: protein CHROMATIN REMODELING 8 isoform X1 [K10841]
* 115705579: UV-stimulated scaffold protein A homolog [K23720]
* 115702770: DNA-directed RNA polymerase II subunit RPB1 [K03006; EC 2.7.7.6]
* 115697994: DNA-directed RNA polymerase II subunit RPB2 [K03010; EC 2.7.7.6]
* 115702967: DNA-directed RNA polymerases II, IV and V subunit 3 [K03011]
* 115707236: DNA-directed RNA polymerases IV and V subunit 4 [K03012]
* 115711981: DNA-directed RNA polymerase II subunit 4 [K03012]
* 115713457: DNA-directed RNA polymerase II subunit 4-like [K03012]
* 115700954: DNA-directed RNA polymerase V subunit 5A [K03013]
* 115706843: DNA-directed RNA polymerases II and IV subunit 5A isoform X1 [K03013]
* 115719771: DNA-directed RNA polymerases II and IV subunit 5A [K03013]
* 115706252: DNA-directed RNA polymerases II, IV and V subunit 6A [K03014]
* 115702736: DNA-directed RNA polymerase II subunit RPB7 [K03015]
* 115706725: DNA-directed RNA polymerases II and V subunit 8A [K03016]
* 115718513: DNA-directed RNA polymerases II and V subunit 8A [K03016]
* 115718408: DNA-directed RNA polymerases II, IV and V subunit 9A [K03017]
* 133034768: DNA-directed RNA polymerases II, IV and V subunit 9A [K03017]
* 115712076: DNA-directed RNA polymerase subunit 10-like protein [K03007]
* 115695979: DNA-directed RNA polymerases II, IV and V subunit 12 [K03009]
* 115698250: DNA-directed RNA polymerases II, IV and V subunit 11 [K03008]
* 115719456: cyclin-dependent kinase D-3 [K02202; EC 2.7.11.22, 2.7.11.23]
* 133034856: cyclin-dependent kinase D-3-like [K02202; EC 2.7.11.22, 2.7.11.23]
* 115724469: uncharacterized protein LOC115724469 [K10842]
* 115719731: cyclin-H1-1 isoform X1 [K06634]
* 115703047: general transcription and DNA repair factor IIH helicase subunit XPB1 isoform X2 [K10843; EC 5.6.2.4]
* 115703544: general transcription and DNA repair factor IIH helicase subunit XPD isoform X1 [K10844; EC 5.6.2.3]
* 115715637: general transcription and DNA repair factor IIH subunit TFB5 [K10845]
* 115725755: general transcription and DNA repair factor IIH subunit TFB1-1 isoform X1 [K03141]
* 115719699: general transcription factor IIH subunit 2 [K03142]
* 115720820: general transcription and DNA repair factor IIH subunit TFB4 isoform X1 [K03143]
* 133028947: general transcription and DNA repair factor IIH subunit TFB4-like isoform X1 [K03143]
* 115698094: general transcription and DNA repair factor IIH subunit TFB2 [K03144]
* 115699520: DNA repair protein UVH3 isoform X1 [K10846]
* 115702295: replication protein A 70 kDa DNA-binding subunit E [K07466]
* 115707602: replication protein A 70 kDa DNA-binding subunit A [K07466]
* 115710251: replication protein A 70 kDa DNA-binding subunit B [K07466]
* 115695706: replication protein A 32 kDa subunit A [K10739]
* 133037210: replication protein A 32 kDa subunit A isoform X1 [K10739]
* 115698878: replication protein A 14 kDa subunit B [K10740]
* 115721941: replication protein A 14 kDa subunit B [K10740]
* 115716894: DNA repair endonuclease UVH1 isoform X1 [K10848; EC 3.1.-.-]
* 115720780: DNA excision repair protein ERCC-1 [K10849]
* 115712618: DNA polymerase delta catalytic subunit [K02327; EC 2.7.7.7]
* 115698577: DNA polymerase delta small subunit isoform X1 [K02328]
* 115698040: uncharacterized protein LOC115698040 [K03504]
* 115724086: uncharacterized protein LOC115724086 [K03505]
* 115719330: DNA polymerase epsilon catalytic subunit A [K02324; EC 2.7.7.7]
* 115715154: DNA polymerase epsilon subunit B [K02325; EC 2.7.7.7]
* 115706763: DNA polymerase II subunit B4 [K02326; EC 2.7.7.7]
* 115719066: proliferating cell nuclear antigen [K04802]
* 115722555: proliferating cell nuclear antigen [K04802]
* 115724108: proliferating cell nuclear antigen [K04802]
* 115703121: replication factor C subunit 1 [K10754]
* 115706548: replication factor C subunit 2 [K10755]
* 115709200: replication factor C subunit 2 [K10755]
* 133031833: replication factor C subunit 2 [K10755]
* 115707998: replication factor C subunit 3 [K10756]
* 115713359: replication factor C subunit 3-like [K10756]
* 115713803: uncharacterized protein LOC115713803 [K10756]
* 115719043: replication factor C subunit 3 isoform X1 [K10756]
* 115719674: DNA ligase 1 isoform X1 [K10747; EC 6.5.1.1, 6.5.1.6, 6.5.1.7]
